Nutrient uptake > iron uptake > iron storage
Arabidopsis thaliana, MapMan bin assignment (Mercator4 X4, Ensembl Plants 39)

Identifier: 25.4.5
Parent bin: Nutrient uptake > iron uptake
Child terms with annotated genes: Nutrient uptake > iron uptake > iron storage > non-haem ferritin (3); Nutrient uptake > iron uptake > iron storage > PIC-type iron transporter (1)

Nutrient uptake > iron uptake > iron storage > non-haem ferritin (3):
FER1 FER2 FER3

Nutrient uptake > iron uptake > iron storage > PIC-type iron transporter (1):
TIC21
